Organism: Avicennia marina
Source: MapMan bin assignment (PLAZA 5.0)

Genes assigned to this bin (1):
- MSTRG.18248

MapMan bin: RNA processing > RNA modification > tRNA methylation > TRM8-TRM82 tRNA guanosine-methyltransferase complex > component TRM82
Identifier: 16.5.7.3.2
Parent bin: RNA processing > RNA modification > tRNA methylation > TRM8-TRM82 tRNA guanosine-methyltransferase complex
